A KEGG organism pathway
Organism: Neisseria lactamica (Prokaryotes > Bacteria > Betaproteobacteria > Neisseria)
Derived from the reference map by orthology, which does not show that the pathway is active here.

## Reaction sequence 1
1. D-Glucose 1-phosphate => dTDP-glucose. dTTP + D-Glucose 1-phosphate <=> Diphosphate + dTDP-glucose (R02328, EC 2.7.7.24). Catalysed by glucose-1-phosphate thymidylyltransferase: rfbA (NLA_0330).
2. dTDP-glucose => dTDP-4-oxo-6-deoxy-D-glucose. dTDP-glucose <=> dTDP-4-oxo-6-deoxy-D-glucose + H2O (R06513, EC 4.2.1.46). Catalysed by dTDP-glucose 4,6-dehydratase: rfbB (NLA_0340).
3. dTDP-4-oxo-6-deoxy-D-glucose <=> dTDP-4-dehydro-beta-L-rhamnose (R06514, EC 5.1.3.13). Catalysed by dTDP-4-dehydrorhamnose 3,5-epimerase: rfbC (NLA_0320).
4. dTDP-4-dehydro-beta-L-rhamnose => dTDP-L-rhamnose. dTDP-L-rhamnose + NADP+ <=> dTDP-4-dehydro-beta-L-rhamnose + NADPH + H+ (R02777, EC 1.1.1.133). Catalysed by dTDP-4-dehydrorhamnose reductase: rfbD (NLA_14740).

## Further reactions
  D-Glucose 1-phosphate <=> D-Glucose 6-phosphate (R08639, EC 5.4.2.2). Catalysed by phosphomannomutase / phosphoglucomutase: pgm (NLA_14390).
  1D-myo-Inositol 3-phosphate => myo-Inositol. 1D-myo-Inositol 3-phosphate + H2O <=> myo-Inositol + Orthophosphate (R01187, EC 3.1.3.25). Catalysed by myo-inositol-1(or 4)-monophosphatase: NLA_11800, NLA_18690.
  D-Glucose => D-Glucose 6-phosphate. ATP + D-Glucose <=> ADP + D-Glucose 6-phosphate (R00299, EC 2.7.1.2). Catalysed by glucokinase: glk (NLA_9280).

The pathway described above: Streptomycin biosynthesis - Neisseria lactamica
KEGG pathway nla00521
Class: Metabolism > Biosynthesis of other secondary metabolites

## Modules complete in this genome
  dTDP-L-Rha biosynthesis, Glc-1P => dTDP-L-Rha (M00793)
